Thiamine biosynthesis in Thermogutta terrifontis R1

Genome GCF_002277955.1 (Planctomycetota); 8 of 11 orthologous groups present.

- ThiC, 4-amino-2-methyl-5-hydroxymethylpyrimidine (HMP) synthase ThiC (COG0422; EC 4.1.99.17): THTE_RS00710 (WP_095413622.1, 444 aa)
- ThiD, Hydroxymethylpyrimidine/phosphomethylpyrimidine kinase (COG0351; EC 2.7.1.49;EC 2.7.4.7): THTE_RS17430 (WP_237260168.1, 283 aa)
- ThiS, Sulfur carrier protein ThiS (COG2104): THTE_RS06280 (WP_095414631.1, 75 aa)
- ThiE, Thiamine monophosphate synthase (COG0352; EC 2.5.1.3): THTE_RS12160 (WP_157732059.1, 576 aa)
- ThiI, Adenylyl- and sulfurtransferase ThiI (COG0301; EC 2.8.1.4): THTE_RS01735 (WP_095413813.1, 505 aa)
- ThiG, Thiazole synthase ThiGH, ThiG subunit (COG2022; EC 2.8.1.10): THTE_RS06275 (WP_095416793.1, 280 aa)
- ThiH, 2-iminoacetate synthase ThiH (COG1060; EC 4.1.99.19): THTE_RS00775 (WP_095413634.1, 473 aa), THTE_RS09480 (WP_095415213.1, 387 aa), THTE_RS09820 (WP_095415275.1, 379 aa), THTE_RS11835 (WP_095415636.1, 480 aa)
- ThiL, Thiamine monophosphate kinase (COG0611; EC 2.7.4.16): THTE_RS05140 (WP_095414427.1, 306 aa)
Not found in this genome: ThiM (COG2145), ThiN (COG1564), ThiR (COG1992)
